A KEGG organism pathway
Organism: Ruminococcus bovis (Prokaryotes > Bacteria > Clostridia > Ruminococcus)
The steps and any description are KEGG's general ones. This genome's genes are matched to them by orthology.

## Reactions
- L-Tyrosine => L-Tyrosyl-tRNA(Tyr). ATP + L-Tyrosine + tRNA(Tyr) <=> AMP + Diphosphate + L-Tyrosyl-tRNA(Tyr) (R02918, EC 6.1.1.1). Catalysed by tyrosyl-tRNA synthetase: E5Z56_08295.
- L-Alanine => L-Alanyl-tRNA. ATP + L-Alanine + tRNA(Ala) <=> AMP + Diphosphate + L-Alanyl-tRNA (R03038, EC 6.1.1.7). Catalysed by alanyl-tRNA synthetase: alaS (E5Z56_08430).
- L-Arginine => L-Arginyl-tRNA(Arg). ATP + L-Arginine + tRNA(Arg) <=> AMP + Diphosphate + L-Arginyl-tRNA(Arg) (R03646, EC 6.1.1.19). Catalysed by arginyl-tRNA synthetase: E5Z56_07185.
- L-Asparaginyl-tRNA(Asn) => L-Aspartyl-tRNA(Asn). L-Asparaginyl-tRNA(Asn) + L-Glutamate + Orthophosphate + ADP <=> L-Aspartyl-tRNA(Asn) + L-Glutamine + ATP + H2O (R04212, EC 6.3.5.6). Catalysed by aspartyl-tRNA(Asn)/glutamyl-tRNA(Gln) amidotransferase subunit A: gatA (E5Z56_07280); aspartyl-tRNA(Asn)/glutamyl-tRNA(Gln) amidotransferase subunit B: gatB (E5Z56_07285); aspartyl-tRNA(Asn)/glutamyl-tRNA(Gln) amidotransferase subunit C: gatC (E5Z56_07275).
- L-Cysteine => L-Cysteinyl-tRNA(Cys). ATP + L-Cysteine + tRNA(Cys) <=> AMP + Diphosphate + L-Cysteinyl-tRNA(Cys) (R03650, EC 6.1.1.16). Catalysed by cysteinyl-tRNA synthetase: cysS (E5Z56_03455).
- L-Glutamine => Glutaminyl-tRNA. ATP + L-Glutamine + tRNA(Gln) <=> AMP + Diphosphate + Glutaminyl-tRNA (R03652, EC 6.1.1.18). Catalysed by glutaminyl-tRNA synthetase: E5Z56_05925.
- Glutaminyl-tRNA => L-Glutamyl-tRNA(Gln). Glutaminyl-tRNA + L-Glutamate + Orthophosphate + ADP <=> L-Glutamyl-tRNA(Gln) + L-Glutamine + ATP + H2O (R03905, EC 6.3.5.7). Catalysed by aspartyl-tRNA(Asn)/glutamyl-tRNA(Gln) amidotransferase subunit A: gatA; aspartyl-tRNA(Asn)/glutamyl-tRNA(Gln) amidotransferase subunit B: gatB; aspartyl-tRNA(Asn)/glutamyl-tRNA(Gln) amidotransferase subunit C: gatC.
- Glycine => Glycyl-tRNA(Gly). ATP + Glycine + tRNA(Gly) <=> AMP + Diphosphate + Glycyl-tRNA(Gly) (R03654, EC 6.1.1.14). Catalysed by glycyl-tRNA synthetase: E5Z56_08125.
- L-Histidine => L-Histidyl-tRNA(His). ATP + L-Histidine + tRNA(His) <=> AMP + Diphosphate + L-Histidyl-tRNA(His) (R03655, EC 6.1.1.21). Catalysed by histidyl-tRNA synthetase: E5Z56_04645.
- L-Isoleucine => L-Isoleucyl-tRNA(Ile). ATP + L-Isoleucine + tRNA(Ile) <=> AMP + Diphosphate + L-Isoleucyl-tRNA(Ile) (R03656, EC 6.1.1.5). Catalysed by isoleucyl-tRNA synthetase: ileS (E5Z56_10910).
- L-Leucine => L-Leucyl-tRNA. ATP + L-Leucine + tRNA(Leu) <=> AMP + Diphosphate + L-Leucyl-tRNA (R03657, EC 6.1.1.4). Catalysed by leucyl-tRNA synthetase: E5Z56_10995.
- L-Lysine => L-Lysyl-tRNA. ATP + L-Lysine + tRNA(Lys) <=> AMP + Diphosphate + L-Lysyl-tRNA (R03658, EC 6.1.1.6). Catalysed by lysyl-tRNA synthetase, class II: lysS (E5Z56_03685).
- L-Methionine => L-Methionyl-tRNA. ATP + L-Methionine + tRNA(Met) <=> AMP + Diphosphate + L-Methionyl-tRNA (R03659, EC 6.1.1.10). Catalysed by methionyl-tRNA synthetase: metG (E5Z56_04305).
- L-Methionyl-tRNA + 10-Formyltetrahydrofolate <=> Tetrahydrofolate + N-Formylmethionyl-tRNA (R03940, EC 2.1.2.9). Catalysed by methionyl-tRNA formyltransferase: E5Z56_11485.
- L-Phenylalanine => L-Phenylalanyl-tRNA(Phe). ATP + L-Phenylalanine + tRNA(Phe) <=> AMP + Diphosphate + L-Phenylalanyl-tRNA(Phe) (R03660, EC 6.1.1.20). Catalysed by phenylalanyl-tRNA synthetase alpha chain: pheS (E5Z56_01915); phenylalanyl-tRNA synthetase beta chain: pheT (E5Z56_01910).
- L-Proline => L-Prolyl-tRNA(Pro). ATP + L-Proline + tRNA(Pro) <=> AMP + Diphosphate + L-Prolyl-tRNA(Pro) (R03661, EC 6.1.1.15). Catalysed by prolyl-tRNA synthetase: E5Z56_06605.
- L-Serine => L-Seryl-tRNA(Ser). ATP + L-Serine + tRNA(Ser) <=> AMP + Diphosphate + L-Seryl-tRNA(Ser) (R03662, EC 6.1.1.11). Catalysed by seryl-tRNA synthetase: serS (E5Z56_04815).
- L-Threonine => L-Threonyl-tRNA(Thr). ATP + L-Threonine + tRNA(Thr) <=> AMP + Diphosphate + L-Threonyl-tRNA(Thr) (R03663, EC 6.1.1.3). Catalysed by threonyl-tRNA synthetase: thrS (E5Z56_00305).
- L-Tryptophan => L-Tryptophanyl-tRNA(Trp). ATP + L-Tryptophan + tRNA(Trp) <=> AMP + Diphosphate + L-Tryptophanyl-tRNA(Trp) (R03664, EC 6.1.1.2). Catalysed by tryptophanyl-tRNA synthetase: trpS (E5Z56_04065).
- L-Valine => L-Valyl-tRNA(Val). ATP + L-Valine + tRNA(Val) <=> AMP + Diphosphate + L-Valyl-tRNA(Val) (R03665, EC 6.1.1.9). Catalysed by valyl-tRNA synthetase: E5Z56_04375.
- L-Aspartate => L-Aspartyl-tRNA(Asp). tRNA(Asp) + L-Aspartate + ATP <=> L-Aspartyl-tRNA(Asp) + Diphosphate + AMP (R05577, EC 6.1.1.12). Catalysed by aspartyl-tRNA synthetase: aspS (E5Z56_04640), aspS (E5Z56_07270).
- L-Glutamate => L-Glutamyl-tRNA(Glu). tRNA(Glu) + L-Glutamate + ATP <=> L-Glutamyl-tRNA(Glu) + Diphosphate + AMP (R05578, EC 6.1.1.17). Catalysed by glutamyl-tRNA synthetase: E5Z56_08700.
- L-Serine => L-Seryl-tRNA(Sec). ATP + L-Serine + tRNA(Sec) <=> AMP + Diphosphate + L-Seryl-tRNA(Sec) (R08218, EC 6.1.1.11). Catalysed by seryl-tRNA synthetase: serS.

## Other genes on the map
- E5Z56_02135: tRNA-Ala [K14218]
- E5Z56_02695: tRNA-Ala [K14218]
- E5Z56_04955: tRNA-Ala [K14218]
- E5Z56_08520: tRNA-Ala [K14218]
- E5Z56_11435: tRNA-Ala [K14218]
- E5Z56_01155: tRNA-Arg [K14219]
- E5Z56_08320: tRNA-Arg [K14219]
- E5Z56_06785: tRNA-Arg [K14219]
- E5Z56_02105: tRNA-Asn [K14220]
- E5Z56_02665: tRNA-Asn [K14220]
- E5Z56_08550: tRNA-Asn [K14220]
- E5Z56_02165: tRNA-Asp [K14221]
- E5Z56_02205: tRNA-Asp [K14221]
- E5Z56_02190: tRNA-Cys [K14222]
- E5Z56_02155: tRNA-Cys [K14222]
- E5Z56_01140: tRNA-Gln [K14223]
- E5Z56_04840: tRNA-Glu [K14224]
- E5Z56_02115: tRNA-Glu [K14224]
- E5Z56_02675: tRNA-Glu [K14224]
- E5Z56_08540: tRNA-Glu [K14224]
- E5Z56_01160: tRNA-Gly [K14225]
- E5Z56_00190: tRNA-Gly [K14225]
- E5Z56_02160: tRNA-Gly [K14225]
- E5Z56_02195: tRNA-Gly [K14225]
- E5Z56_01150: tRNA-His [K14226]
- E5Z56_02130: tRNA-Ile [K14227]
- E5Z56_02690: tRNA-Ile [K14227]
- E5Z56_04960: tRNA-Ile [K14227]
- E5Z56_08525: tRNA-Ile [K14227]
- E5Z56_07425: tRNA-Leu [K14228]
- E5Z56_07665: tRNA-Leu [K14228]
- E5Z56_08850: tRNA-Leu [K14228]
- E5Z56_09615: tRNA-Leu [K14228]
- E5Z56_02280: tRNA-Leu [K14228]
- E5Z56_01145: tRNA-Lys [K14229]
- E5Z56_02120: tRNA-Lys [K14229]
- E5Z56_02680: tRNA-Lys [K14229]
- E5Z56_08535: tRNA-Lys [K14229]
- E5Z56_04310: tRNA-Met [K14230]
- E5Z56_04835: tRNA-Met [K14230]
- E5Z56_06850: tRNA-Met [K14230]
- E5Z56_02200: tRNA-Phe [K14231]
- E5Z56_06450: tRNA-Pro [K14232]
- E5Z56_08315: tRNA-Ser [K14233]
- E5Z56_08310: tRNA-Ser [K14233]
- E5Z56_10880: tRNA-Ser [K14233]
- E5Z56_06865: tRNA-Thr [K14234]
- E5Z56_06880: tRNA-Thr [K14234]
- E5Z56_04435: tRNA-Thr [K14234]
- E5Z56_05730: tRNA-Trp [K14235]
- E5Z56_06860: tRNA-Tyr [K14236]
- E5Z56_06875: tRNA-Tyr [K14236]
- E5Z56_02170: tRNA-Val [K14237]
- E5Z56_02210: tRNA-Val [K14237]

Name of this pathway: Aminoacyl-tRNA biosynthesis - Ruminococcus bovis
KEGG pathway ruj00970
Class: Genetic Information Processing > Translation
